GMP biosynthesis via salvage pathway in Agrobacterium bohemicum

Class: Purine metabolism. Proteins placed by automatic annotation (unreviewed entries).

Sub-pathway: GMP from guanine
Step 1 of 1: hypoxanthine phosphoribosyltransferase (EC 2.4.2.8); xanthine phosphoribosyltransferase (EC 2.4.2.22). Genes: gpt (ATO67_02025, A0A135P5Y0)
  IMP + diphosphate = hypoxanthine + 5-phospho-alpha-D-ribose 1-diphosphate [RHEA:17973]
  GMP + diphosphate = guanine + 5-phospho-alpha-D-ribose 1-diphosphate [RHEA:25424]
  XMP + diphosphate = xanthine + 5-phospho-alpha-D-ribose 1-diphosphate [RHEA:10800]
